Pathway: Glycerophospholipid metabolism - Rathayibacter toxicus WAC3373
KEGG pathway rtc00564
Organism: Rathayibacter toxicus WAC3373 (Prokaryotes > Bacteria > Actinomycetota > Rathayibacter)
The steps and any description are KEGG's general ones. This genome's genes are matched to them by orthology.
Class: Metabolism > Lipid metabolism

Reactions
- Phosphatidate => CDP-diacylglycerol. CTP + Phosphatidate <=> Diphosphate + CDP-diacylglycerol (R01799, EC 2.7.7.41). Catalysed by phosphatidate cytidylyltransferase: APU90_00765.
- 1,2-Diacyl-sn-glycerol => Phosphatidate. ATP + 1,2-Diacyl-sn-glycerol <=> ADP + Phosphatidate (R02240, EC 2.7.1.107). Catalysed by diacylglycerol kinase (ATP): APU90_06635.
- sn-Glycero-3-phosphocholine => sn-Glycerol 3-phosphate + Choline. sn-Glycero-3-phosphocholine + H2O <=> Choline + sn-Glycerol 3-phosphate (R01030, EC 3.1.4.46). Catalysed by glycerophosphoryl diester phosphodiesterase: APU90_03440.
- sn-Glycerol 3-phosphate <=> Glycerone phosphate. sn-Glycerol 3-phosphate + NAD+ <=> Glycerone phosphate + NADH + H+ (R00842, EC 1.1.1.94). Catalysed by glycerol-3-phosphate dehydrogenase (NAD(P)+): APU90_09485.
- 1-Acyl-sn-glycerol 3-phosphate => Phosphatidate. Phosphatidate + CoA <=> 1-Acyl-sn-glycerol 3-phosphate + Acyl-CoA (R02241, EC 2.3.1.51). Catalysed by 1-acyl-sn-glycerol-3-phosphate acyltransferase: APU90_01545, APU90_09245, APU90_09480.
- sn-Glycerol 3-phosphate <=> Glycerone phosphate. sn-Glycerol 3-phosphate + NADP+ <=> Glycerone phosphate + NADPH + H+ (R00844, EC 1.1.1.94). Catalysed by glycerol-3-phosphate dehydrogenase (NAD(P)+): APU90_09485.
- sn-Glycerol 3-phosphate <=> Glycerone phosphate. sn-Glycerol 3-phosphate + FAD <=> Glycerone phosphate + FADH2 (R00848, EC 1.1.5.3). Catalysed by glycerol-3-phosphate dehydrogenase: APU90_07995.
- sn-Glycero-3-phosphoethanolamine => Ethanolamine + sn-Glycerol 3-phosphate. sn-Glycero-3-phosphoethanolamine + H2O <=> Ethanolamine + sn-Glycerol 3-phosphate (R01470, EC 3.1.4.46). Catalysed by glycerophosphoryl diester phosphodiesterase: APU90_03440.
- CDP-diacylglycerol => Phosphatidylglycerophosphate. CDP-diacylglycerol + sn-Glycerol 3-phosphate <=> CMP + Phosphatidylglycerophosphate (R01801, EC 2.7.8.5). Catalysed by CDP-diacylglycerol---glycerol-3-phosphate 3-phosphatidyltransferase: APU90_02010.
- Phosphatidylglycerol => Cardiolipin. 2 Phosphatidylglycerol <=> Cardiolipin + Glycerol (R07390, EC 2.7.8.-). Catalysed by cardiolipin synthase A/B: APU90_06710.
